Starch biosynthesis in Oryza meyeriana var. granulata

Class: Glycan biosynthesis. Proteins placed by automatic annotation (unreviewed entries).

Member: glucose-1-phosphate adenylyltransferase (EC 2.7.7.27). Genes: E2562_012488 (A0A6G1BVI9), E2562_018672 (A0A6G1BY66), E2562_012567 (A0A6G1D340), E2562_030551 (A0A6G1D9A5), E2562_013029 (A0A6G1DI98), E2562_028206 (A0A6G1DP86), E2562_006567 (A0A6G1EEQ7)
  alpha-D-glucose 1-phosphate + ATP + H(+) = ADP-alpha-D-glucose + diphosphate [RHEA:12120]
Member: NDP-glucose--starch glucosyltransferase (EC 2.4.1.242). Genes: E2562_016193 (A0A6G1CQC3), E2562_017436 (A0A6G1DXR0)
  an NDP-alpha-D-glucose + [(1->4)-alpha-D-glucosyl](n) = [(1->4)-alpha-D-glucosyl](n+1) + a ribonucleoside 5'-diphosphate + H(+) [RHEA:15873]
Member: starch synthase (EC 2.4.1.21). Genes: E2562_016815 (A0A6G1BWX6), E2562_000498 (A0A6G1CBD6), E2562_003518 (A0A6G1CN09), E2562_006210 (A0A6G1CPJ9), E2562_022701 (A0A6G1DZ07), E2562_009970 (A0A6G1EJY0), E2562_024425 (A0A6G1EYL9), E2562_018555 (A0A6G1F982), E2562_031255 (A0A6G1FE37)
  [(1->4)-alpha-D-glucosyl](n) + ADP-alpha-D-glucose = [(1->4)-alpha-D-glucosyl](n+1) + ADP + H(+) [RHEA:18189]
Other members. Genes: E2562_011310 (A0A6G1BVA6), E2562_005015 (A0A6G1C3J0), E2562_014422 (A0A6G1CQR7), E2562_031713 (A0A6G1FEF6)
